Organism: Oleidesulfovibrio alaskensis G20. Proteins placed by automatic annotation (unreviewed entries).

Member: aldose 1-epimerase (EC 5.1.3.3). Genes: Dde_3655 (Q30V48)
  alpha-D-glucose = beta-D-glucose [RHEA:10264]

Pathway: hexose metabolism (carbohydrate metabolism) in Oleidesulfovibrio alaskensis G20.
